Organism: Alteromonas hispanica. Proteins placed by automatic annotation (unreviewed entries).

Sub-pathway: glutaryl-CoA from L-lysine
Step 6 of 6: dihydrolipoyllysine-residue succinyltransferase (EC 2.3.1.61). Genes: odhB (GTW09_01160, A0A6L9MQ45)
  N(6)-[(R)-dihydrolipoyl]-L-lysyl-[protein] + succinyl-CoA = N(6)-[(R)-S(8)-succinyldihydrolipoyl]-L-lysyl-[protein] + CoA [RHEA:15213]

Pathway: L-lysine degradation via saccharopine pathway (amino-acid degradation) in Alteromonas hispanica.
